# Cell wall organisation > cellulose > cellulose synthase complex (CSC) > CSC trafficking

Organism: Vanilla planifolia
Source: MapMan bin assignment (PLAZA 5.0)

Cell wall organisation > cellulose > cellulose synthase complex (CSC) > CSC trafficking > regulatory protein (SHOU4) (2):
- HPP92_010789
- HPP92_018821

Cell wall organisation > cellulose > cellulose synthase complex (CSC) > CSC trafficking > regulatory protein (PATROL1) (1):
HPP92_021195

Identifier: 21.1.1.3
Parent bin: Cell wall organisation > cellulose > cellulose synthase complex (CSC)
Child terms with annotated genes: Cell wall organisation > cellulose > cellulose synthase complex (CSC) > CSC trafficking > regulatory protein (SHOU4) (2); Cell wall organisation > cellulose > cellulose synthase complex (CSC) > CSC trafficking > regulatory protein (PATROL1) (1)
